# Glycine, serine and threonine metabolism - Antarcticibacterium flavum
KEGG pathway afla00260
Organism: Antarcticibacterium flavum (Prokaryotes > Bacteria > Bacteroidota > Antarcticibacterium)
The steps and any description are KEGG's general ones. This genome's genes are matched to them by orthology.
Class: Metabolism > Amino acid metabolism

Threonine biosynthesis, aspartate => homoserine => threonine (module M00018, complete in this genome)
(1) L-Aspartate => 4-Phospho-L-aspartate. ATP + L-Aspartate <=> ADP + 4-Phospho-L-aspartate (R00480, EC 2.7.2.4). Catalysed by aspartate kinase: FHG64_01590, FHG64_08080; bifunctional aspartokinase / homoserine dehydrogenase 1: thrA (FHG64_03830).
(2) 4-Phospho-L-aspartate => L-Aspartate 4-semialdehyde. L-Aspartate 4-semialdehyde + Orthophosphate + NADP+ <=> 4-Phospho-L-aspartate + NADPH + H+ (R02291, EC 1.2.1.11). Catalysed by aspartate-semialdehyde dehydrogenase: FHG64_09905.
(3) L-Aspartate 4-semialdehyde <=> L-Homoserine. L-Homoserine + NAD+ <=> L-Aspartate 4-semialdehyde + NADH + H+ (R01773, EC 1.1.1.3). Catalysed by bifunctional aspartokinase / homoserine dehydrogenase 1: thrA. Alternatively: L-Homoserine + NADP+ <=> L-Aspartate 4-semialdehyde + NADPH + H+ (R01775, EC 1.1.1.3). Catalysed by bifunctional aspartokinase / homoserine dehydrogenase 1: thrA.
(4) L-Homoserine => O-Phospho-L-homoserine. ATP + L-Homoserine <=> ADP + O-Phospho-L-homoserine (R01771, EC 2.7.1.39). Catalysed by homoserine kinase: FHG64_03825.
(5) O-Phospho-L-homoserine => L-Threonine. O-Phospho-L-homoserine + H2O <=> L-Threonine + Orthophosphate (R01466, EC 4.2.3.1). Catalysed by threonine synthase: thrC (FHG64_03820).

Glycine cleavage system (module M00621, complete in this genome)
(1) Glycine + Lipoylprotein <=> [Protein]-S8-aminomethyldihydrolipoyllysine + CO2 (R03425, EC 1.4.4.2). Catalysed by glycine cleavage system P protein (glycine dehydrogenase): gcvP (FHG64_07270).
(2) [Protein]-S8-aminomethyldihydrolipoyllysine + Tetrahydrofolate <=> Dihydrolipoylprotein + 5,10-Methylenetetrahydrofolate + Ammonia (R04125, EC 2.1.2.10). Catalysed by glycine cleavage system T protein (aminomethyltransferase): gcvT (FHG64_00180).
(3) Dihydrolipoylprotein => Lipoylprotein. Dihydrolipoylprotein + NAD+ <=> Lipoylprotein + NADH + H+ (R03815, EC 1.8.1.4). Catalysed by dihydrolipoyl dehydrogenase: lpdA (FHG64_02205), lpdA (FHG64_16785), lpdA (FHG64_17250).
(4) From the substrate of step 2: Glycine + Tetrahydrofolate => Ammonia + 5,10-Methylenetetrahydrofolate. Glycine + Tetrahydrofolate + NAD+ <=> 5,10-Methylenetetrahydrofolate + Ammonia + CO2 + NADH + H+ (R01221, EC 1.4.1.27). Catalysed by glycine cleavage system P protein (glycine dehydrogenase): gcvP; dihydrolipoyl dehydrogenase: lpdA; glycine cleavage system T protein (aminomethyltransferase): gcvT; glycine cleavage system H protein: gcvH (FHG64_12305).

Serine biosynthesis, glycerate-3P => serine (module M00020, partly present)
(1) 3-Phospho-D-glycerate <=> 3-Phosphonooxypyruvate. 3-Phospho-D-glycerate + NAD+ <=> 3-Phosphonooxypyruvate + NADH + H+ (R01513, EC 1.1.1.95). Catalysed by D-3-phosphoglycerate dehydrogenase / 2-oxoglutarate reductase: serA (FHG64_03690), FHG64_08100, FHG64_18885.
(2) 3-Phosphonooxypyruvate <=> O-Phospho-L-serine. O-Phospho-L-serine + 2-Oxoglutarate <=> 3-Phosphonooxypyruvate + L-Glutamate (R04173, EC 2.6.1.52). Catalysed by phosphoserine aminotransferase: serC (FHG64_18890).
(3) O-Phospho-L-serine => L-Serine. Reaction R00582. No gene is listed for this step.

Further reactions
Glycine <=> L-Serine. 5,10-Methylenetetrahydrofolate + Glycine + H2O <=> Tetrahydrofolate + L-Serine (R00945, EC 2.1.2.1). Catalysed by glycine hydroxymethyltransferase: FHG64_16505.
L-Serine => Pyruvate. L-Serine <=> Pyruvate + Ammonia (R00220, EC 4.3.1.17, 4.3.1.19). Catalysed by L-serine dehydratase: FHG64_04310; threonine dehydratase: ilvA (FHG64_04365).
L-Serine + L-Homocysteine => L-Cystathionine. L-Serine + L-Homocysteine <=> L-Cystathionine + H2O (R01290, EC 4.2.1.22). Catalysed by cystathionine beta-synthase: FHG64_01900, FHG64_15305.
L-Threonine <=> Glycine. L-Threonine <=> Glycine + Acetaldehyde (R00751, EC 4.1.2.48). Catalysed by threonine aldolase: FHG64_01915.
Glycine <=> L-2-Amino-3-oxobutanoic acid. Acetyl-CoA + Glycine <=> CoA + L-2-Amino-3-oxobutanoic acid (R00371, EC 2.3.1.29). Catalysed by glycine C-acetyltransferase: FHG64_01895, kbl (FHG64_10005).
Aminoacetone => Methylglyoxal. Aminoacetone + H2O + Oxygen <=> Methylglyoxal + Ammonia + Hydrogen peroxide (R02529, EC 1.4.3.4). Catalysed by monoamine oxidase: FHG64_17565.
Glycine <=> L-Allothreonine. L-Allothreonine <=> Glycine + Acetaldehyde (R06171, EC 4.1.2.48). Catalysed by threonine aldolase: FHG64_01915.
L-Allothreonine => L-2-Amino-3-oxobutanoic acid. L-Allothreonine + NADP+ <=> L-2-Amino-3-oxobutanoic acid + NADPH + H+ (R10851, EC 1.1.1.381). Catalysed by 3-hydroxy acid dehydrogenase / malonic semialdehyde reductase: FHG64_09095.
L-Threonine => 2-Oxobutanoate. L-Threonine <=> 2-Oxobutanoate + Ammonia (R00996, EC 4.3.1.19). Catalysed by threonine dehydratase: ilvA.
L-Serine => L-Cysteine. L-Serine + Hydrogen sulfide <=> L-Cysteine + H2O (R00891, EC 4.2.1.22). Catalysed by cystathionine beta-synthase: FHG64_01900, FHG64_15305.
L-Serine => Phosphatidylserine. CDP-diacylglycerol + L-Serine <=> CMP + Phosphatidylserine (R01800, EC 2.7.8.8). Catalysed by CDP-diacylglycerol---serine O-phosphatidyltransferase: FHG64_15025.
L-Serine => L-Tryptophan. L-Serine + Indoleglycerol phosphate <=> L-Tryptophan + D-Glyceraldehyde 3-phosphate + H2O (R02722, EC 4.2.1.20). Catalysed by tryptophan synthase alpha chain: FHG64_13965; tryptophan synthase beta chain: trpB (FHG64_13970).
D-Glycerate <=> Hydroxypyruvate. D-Glycerate + NAD+ <=> Hydroxypyruvate + NADH + H+ (R01388, EC 1.1.1.81). Catalysed by glyoxylate/hydroxypyruvate reductase: FHG64_05560.
D-Glycerate <=> Hydroxypyruvate. D-Glycerate + NADP+ <=> Hydroxypyruvate + NADPH + H+ (R01392, EC 1.1.1.79, 1.1.1.81). Catalysed by glyoxylate/hydroxypyruvate reductase: FHG64_05560.
2-Phospho-D-glycerate <=> 3-Phospho-D-glycerate (R01518, EC 5.4.2.12). Catalysed by 2,3-bisphosphoglycerate-independent phosphoglycerate mutase: FHG64_13655.

Modules complete in this genome
Threonine biosynthesis, aspartate => homoserine => threonine (M00018)
Glycine cleavage system (M00621)
